L-alanine degradation via dehydrogenase pathway in Microlunatus antarcticus

Class: Amino-acid degradation. Proteins placed by automatic annotation (unreviewed entries).

Sub-pathway: NH(3) and pyruvate from L-alanine
Step 1 of 1: alanine dehydrogenase (EC 1.4.1.1). Genes: FHX39_001217 (A0A7W5P6B8)
  L-alanine + NAD(+) + H2O = pyruvate + NH4(+) + NADH + H(+) [RHEA:18405]
